Galactose metabolism in Vibrio cholerae A1552
Subsystem of AGORA2 Vibrio cholerae A1552, a genome-scale metabolic model of Vibrio cholerae A1552, version 2.01. It holds 6 reactions and 6 genes.

reaction | equation | compartment | EC | gene rule | PMID
b-galactosidase | Water + Lactose => D-Galactose + D-glucose | cytosol | 3.2.1.23 | C1H56_RS10635 | -
Galactokinase | ATP + D-Galactose => ADP + D-galactopyranose 1-phosphate + proton | cytosol | 2.7.1.6 | C1H56_RS06990 | -
Galactose-1-Phosphate Uridylyltransferase | D-galactopyranose 1-phosphate + proton + UTP <=> Diphosphate + UDP-D-galactose(2-) | cytosol | 2.7.7.10, 2.7.7.64 | C1H56_RS06995 | -
UDPglucose 4-Epimerase | UDPglucose <=> UDP-D-galactose(2-) | cytosol | 5.1.3.2 | C1H56_RS18170 or C1H56_RS13485 | -
UDPglucose-Hexose-1-Phosphate Uridylyltransferase | D-galactopyranose 1-phosphate + UDPglucose <=> D-Glucose 1-phosphate + UDP-D-galactose(2-) | cytosol | 2.7.7.12 | - | -
UTP-Glucose-1-Phosphate Uridylyltransferase | D-Glucose 1-phosphate + proton + UTP <=> Diphosphate + UDPglucose | cytosol | 2.7.7.9 | C1H56_RS00785 | -